# Protein biosynthesis > organelle machinery > plastidial ribosome > large ribosomal subunit proteome > component psRPL27

Organism: Lupinus albus
Source: MapMan bin assignment (PLAZA 5.0)

Genes assigned to this bin (2):
- Lalb_Chr04g0259971
- Lalb_Chr18g0046701

Identifier: 17.7.2.1.23
Parent bin: Protein biosynthesis > organelle machinery > plastidial ribosome > large ribosomal subunit proteome
